Organism: Rattus norvegicus (translated from human by orthology)
Evidence: text mining, prediction, high-throughput screens or automatic expansion of pathway diagrams; not curated as such by hand

Text-mined or predicted regulation:
1. Transcription factors without a cited paper, each regulates transcription of [this gene product]: A0A8I5ZMQ8 [ARACNe-GTEx, PAZAR, DoRothEA confidence D]; Ets1, Fos, Foxa1, Hnf4a, Mitf, Tal1, Tfap2c [PAZAR, DoRothEA confidence D]; Nrf1 [ENCODE-proximal]

Target: Rabif
Identifier: Q08326
Protein name: Guanine nucleotide exchange factor MSS4